Cholesterol biosynthesis in Cotesia chilonis

Class: Steroid biosynthesis. Proteins placed by automatic annotation (unreviewed entries).

Member: diphosphomevalonate decarboxylase (EC 4.1.1.33). Genes: A0A411G756
  (R)-5-diphosphomevalonate + ATP = isopentenyl diphosphate + ADP + CO2 + phosphate [RHEA:23732]
